# Protein modification > targeting peptide maturation > mitochondrion > IMP inner mitochondrial membrane signal peptidase heterodimer

Organism: Oryza sativa Japonica Group
Source: MapMan bin assignment (MapMan store resource 541)

Protein modification > targeting peptide maturation > mitochondrion > IMP inner mitochondrial membrane signal peptidase heterodimer > component IMP1 (1):
- LOC4350939 (mitochondrial ATP-independent inner membrane protease subunit 1a)

Protein modification > targeting peptide maturation > mitochondrion > IMP inner mitochondrial membrane signal peptidase heterodimer > component IMP2 (2):
LOC4335047, LOC9271486

Identifier: 18.11.2.1
Parent bin: Protein modification > targeting peptide maturation > mitochondrion
Child terms with annotated genes: Protein modification > targeting peptide maturation > mitochondrion > IMP inner mitochondrial membrane signal peptidase heterodimer > component IMP1 (1); Protein modification > targeting peptide maturation > mitochondrion > IMP inner mitochondrial membrane signal peptidase heterodimer > component IMP2 (2)
